A KEGG organism pathway
Organism: Drosophila pseudoobscura (Eukaryotes > Animals > Insects > Diptera)
Derived from the reference map by orthology, which does not show that the pathway is active here.

[Interactions and regulation (reference wiring, genes placed by orthology)]
- The complex of dco + Bdbt phosphorylates per.
- per activates the complex of tim + dco + per.
- The complex of tim + dco + per changes state to the complex of dco + per + tim.
- The complex of dco + per + tim changes state to the complex of dco + per.
- The complex of dco + per inhibits the complex of cyc + Clk.
- The complex of cyc + Clk induces expression of per, cwo, vri, Pdp1 and tim.
- Pdp1 induces expression of Clk and cyc.
- vri represses expression of Clk and cyc.
- tim activates the complex of tim + dco + per.
- The complex of Lsm12a/Hez + Atx2 + tyf indirectly activates per.
- gskt/sgg phosphorylates tim.

[Genes]
- dco (4800333): discs overgrown protein kinase [K08960; EC 2.7.11.1]
- Bdbt (4802245): 70 kDa peptidyl-prolyl isomerase [K27238]
- per (4814831): period circadian protein isoform X1 [K02633]
- Lsm12a (6901317): LSM12 homolog [K23643]
- Hez (6903199): protein Hezron [K23643]
- Atx2 (4801256): ataxin-2 homolog isoform X1 [K23625]
- tyf (4815172): serine-rich adhesin for platelets isoform X4 [K23644]
- tim (4816795): protein timeless isoform X1 [K12074]
- Clk (4812248): circadian locomoter output cycles protein kaput isoform X2 [K02223; EC 2.3.1.48]
- cyc (4813542): protein cycle isoform X2 [K02296]
- cwo (4801026): transcription factor cwo isoform X2 [K27237]
- vri (4817419): mediator of RNA polymerase II transcription subunit 15 [K12114]
- Pdp1 (4812101): putative uncharacterized protein DDB_G0277255 isoform X8 [K09057]
- gskt (4800722): putative glycogen synthase kinase-3 homolog [K03083; EC 2.7.11.26]
- sgg (6902166): protein kinase shaggy isoform X4 [K03083; EC 2.7.11.26]

The pathway described above: Circadian rhythm - fly - Drosophila pseudoobscura
KEGG pathway dpo04711
Class: Organismal Systems > Environmental adaptation

Circadian rhythm is an internal biological clock, which enables to sustain an approximately 24-hour rhythm in the absence of environmental cues. In the fruit fly Drosophila melanogaster, seven genes that contribute to the central clock function are known: period (per), timeless (tim), Clock (Clk), cycle (cyc), vrille (vri), double-time (dbt), and shaggy (sgg). The core of the circadian clock consists of molecular feedback loops where per and tim gene products (PER and TIM proteins) eventually turn off their own transcription. The CLK/CYC heterodimer activates transcription of per and tim genes, while the PER and TIM repressor proteins accumulate in the cytoplasm. After nuclear entry of PER and TIM, transcription is inhibited by direct binding of the PER/TIM heterodimer to the CLK/CYC heterodimer. This shutoff lasts until the PER and TIM proteins are degraded allowing a new round of transcription to occur.
